# Methane metabolism - Bacillus halotolerans
KEGG pathway bht00680
Organism: Bacillus halotolerans (Prokaryotes > Bacteria > Bacilli > Bacillus)
The steps and any description are KEGG's general ones. This genome's genes are matched to them by orthology.
Only part of this genome's gene assignments is listed here.
Class: Metabolism > Energy metabolism

[Formaldehyde assimilation, ribulose monophosphate pathway (module M00345, complete in this genome)]
1) D-Ribulose 5-phosphate + Formaldehyde <=> D-arabino-Hex-3-ulose 6-phosphate (R05338, EC 4.1.2.43). Catalysed by 3-hexulose-6-phosphate synthase: hxlA (DIC78_08240).
2) D-arabino-Hex-3-ulose 6-phosphate <=> D-Fructose 6-phosphate (R05339, EC 5.3.1.27). Catalysed by 6-phospho-3-hexuloisomerase: hxlB (DIC78_08245).
3) D-Fructose 6-phosphate => D-Fructose 1,6-bisphosphate. ATP + D-Fructose 6-phosphate <=> ADP + D-Fructose 1,6-bisphosphate (R00756, EC 2.7.1.11). Catalysed by 6-phosphofructokinase 1: pfkA (DIC78_17010).
4) D-Fructose 1,6-bisphosphate <=> D-Glyceraldehyde 3-phosphate. D-Fructose 1,6-bisphosphate <=> Glycerone phosphate + D-Glyceraldehyde 3-phosphate (R01068, EC 4.1.2.13). Catalysed by fructose-bisphosphate aldolase, class II: DIC78_12425.

[Serine biosynthesis, glycerate-3P => serine (module M00020, partly present)]
1) 3-Phospho-D-glycerate => 3-Phosphonooxypyruvate. 3-Phospho-D-glycerate + NAD+ <=> 3-Phosphonooxypyruvate + NADH + H+ (R01513, EC 1.1.1.95). Catalysed by D-3-phosphoglycerate dehydrogenase / 2-oxoglutarate reductase: DIC78_19935, DIC78_21375.
2) 3-Phosphonooxypyruvate => O-Phospho-L-serine. O-Phospho-L-serine + 2-Oxoglutarate <=> 3-Phosphonooxypyruvate + L-Glutamate (R04173, EC 2.6.1.52). Catalysed by phosphoserine aminotransferase: DIC78_04610.
3) O-Phospho-L-serine => L-Serine. Reaction R00582.

[Further reactions]
- Glycine => L-Serine. 5,10-Methylenetetrahydrofolate + Glycine + H2O <=> Tetrahydrofolate + L-Serine (R00945, EC 2.1.2.1). Catalysed by glycine hydroxymethyltransferase: DIC78_12535.
- 2-Phospho-D-glycerate <=> Phosphoenolpyruvate. 2-Phospho-D-glycerate <=> Phosphoenolpyruvate + H2O (R00658, EC 4.2.1.11). Catalysed by enolase 1/2/3: eno (DIC78_14110).
- Oxaloacetate => (S)-Malate. (S)-Malate + NAD+ <=> Oxaloacetate + NADH + H+ (R00342, EC 1.1.1.37). Catalysed by malate dehydrogenase: mdh (DIC78_17045).
- Acetate <=> Acetyl phosphate. ATP + Acetate <=> ADP + Acetyl phosphate (R00315, EC 2.7.2.1). Catalysed by acetate kinase: DIC78_16860.
- Acetyl phosphate <=> Acetyl-CoA. Acetyl-CoA + Orthophosphate <=> CoA + Acetyl phosphate (R00230, EC 2.3.1.8). Catalysed by phosphate acetyltransferase: pta (DIC78_12145).
- Acetate <=> Acetyl-CoA. ATP + Acetate + CoA <=> AMP + Diphosphate + Acetyl-CoA (R00235, EC 6.2.1.1). Catalysed by acetyl-CoA synthetase: DIC78_16745, DIC78_16815.
- (2R)-O-Phospho-3-sulfolactate => (2R)-3-Sulfolactate. (2R)-O-Phospho-3-sulfolactate + H2O <=> (2R)-3-Sulfolactate + Orthophosphate (R05789, EC 3.1.3.71). Catalysed by 2-phosphosulfolactate phosphatase: DIC78_04130.
- (2R)-3-Sulfolactate => 3-Sulfopyruvate. (2R)-3-Sulfolactate + NAD+ <=> 3-Sulfopyruvate + NADH + H+ (R07136, EC 1.1.1.37). Catalysed by malate dehydrogenase: mdh.
- D-Fructose 1,6-bisphosphate => D-Fructose 6-phosphate. D-Fructose 1,6-bisphosphate + H2O <=> D-Fructose 6-phosphate + Orthophosphate (R00762, EC 3.1.3.11). Catalysed by fructose-1,6-bisphosphatase II: glpX (DIC78_12440); fructose-1,6-bisphosphatase III: DIC78_10850.
- L-Serine => 5,10-Methylenetetrahydromethanopterin. L-Serine + 5,6,7,8-Tetrahydromethanopterin <=> 5,10-Methylenetetrahydromethanopterin + Glycine + H2O (R09099, EC 2.1.2.1). Catalysed by glycine hydroxymethyltransferase: DIC78_12535.
- 2-Phospho-D-glycerate <=> 3-Phospho-D-glycerate (R01518, EC 5.4.2.12). Catalysed by 2,3-bisphosphoglycerate-independent phosphoglycerate mutase: DIC78_14105.
- Formate => CO2. Formate + NAD+ <=> H+ + CO2 + NADH (R00519, EC 1.17.1.9). Catalysed by formate dehydrogenase major subunit: DIC78_03415, DIC78_18045.
- Formaldehyde => Formate. Formaldehyde + NAD+ + H2O <=> Formate + NADH + H+ (R00604, EC 1.2.1.46). Catalysed by glutathione-independent formaldehyde dehydrogenase: fdhA (DIC78_10810).
- S-(Hydroxymethyl)glutathione => S-Formylglutathione. S-(Hydroxymethyl)glutathione + NAD+ <=> S-Formylglutathione + NADH + H+ (R06983, EC 1.1.1.284). Catalysed by S-(hydroxymethyl)glutathione dehydrogenase / alcohol dehydrogenase: DIC78_05285, DIC78_08285.

[Modules complete in this genome]
- Formaldehyde assimilation, ribulose monophosphate pathway (M00345)
